A KEGG organism pathway
Organism: Corynebacterium genitalium (Prokaryotes > Bacteria > Actinomycetota > Corynebacterium)
Derived from the reference map by orthology, which does not show that the pathway is active here.

## Reaction sequence 1
Step 1: 3-Phospho-D-glycerate => 3-Phosphonooxypyruvate. 3-Phospho-D-glycerate + NAD+ <=> 3-Phosphonooxypyruvate + NADH + H+ (R01513, EC 1.1.1.95). Catalysed by D-3-phosphoglycerate dehydrogenase / 2-oxoglutarate reductase: serA (KBP53_05210).
Step 2: 3-Phosphonooxypyruvate => O-Phospho-L-serine. O-Phospho-L-serine + 2-Oxoglutarate <=> 3-Phosphonooxypyruvate + L-Glutamate (R04173, EC 2.6.1.52). Catalysed by phosphoserine aminotransferase: serC (KBP53_03355).
Step 3: O-Phospho-L-serine => L-Serine. O-Phospho-L-serine + H2O <=> L-Serine + Orthophosphate (R00582, EC 3.1.3.3). Catalysed by phosphoserine phosphatase: serB (KBP53_09140).

## Reaction sequence 2 (genes listed for only part of it)
Step 1: D-Ribulose 5-phosphate + Formaldehyde => D-arabino-Hex-3-ulose 6-phosphate. Reaction R05338. No gene is listed for this step.
Step 2: D-arabino-Hex-3-ulose 6-phosphate => D-Fructose 6-phosphate. Reaction R05339. No gene is listed for this step.
Step 3: D-Fructose 6-phosphate => D-Fructose 1,6-bisphosphate. ATP + D-Fructose 6-phosphate <=> ADP + D-Fructose 1,6-bisphosphate (R00756, EC 2.7.1.11). Catalysed by ATP-dependent phosphofructokinase / diphosphate-dependent phosphofructokinase: KBP53_05085.
Step 4: D-Fructose 1,6-bisphosphate <=> D-Glyceraldehyde 3-phosphate. D-Fructose 1,6-bisphosphate <=> Glycerone phosphate + D-Glyceraldehyde 3-phosphate (R01068, EC 4.1.2.13). Catalysed by fructose-bisphosphate aldolase, class II: fbaA (KBP53_10160).

## Further reactions
  Glycine => L-Serine. 5,10-Methylenetetrahydrofolate + Glycine + H2O <=> Tetrahydrofolate + L-Serine (R00945, EC 2.1.2.1). Catalysed by glycine hydroxymethyltransferase: KBP53_04065.
  2-Phospho-D-glycerate <=> Phosphoenolpyruvate. 2-Phospho-D-glycerate <=> Phosphoenolpyruvate + H2O (R00658, EC 4.2.1.11). Catalysed by enolase 1/2/3: eno (KBP53_08320).
  Oxaloacetate => (S)-Malate. (S)-Malate + NAD+ <=> Oxaloacetate + NADH + H+ (R00342, EC 1.1.1.37). Catalysed by malate dehydrogenase: KBP53_08795.
  Acetate <=> Acetyl phosphate. ATP + Acetate <=> ADP + Acetyl phosphate (R00315, EC 2.7.2.1). Catalysed by acetate kinase: KBP53_10080.
  Acetyl phosphate <=> Acetyl-CoA. Acetyl-CoA + Orthophosphate <=> CoA + Acetyl phosphate (R00230, EC 2.3.1.8). Catalysed by phosphate acetyltransferase: pta (KBP53_10085).
  (2R)-3-Sulfolactate => 3-Sulfopyruvate. (2R)-3-Sulfolactate + NAD+ <=> 3-Sulfopyruvate + NADH + H+ (R07136, EC 1.1.1.37). Catalysed by malate dehydrogenase: KBP53_08795.
  D-Fructose 1,6-bisphosphate => D-Fructose 6-phosphate. D-Fructose 1,6-bisphosphate + H2O <=> D-Fructose 6-phosphate + Orthophosphate (R00762, EC 3.1.3.11). Catalysed by fructose-1,6-bisphosphatase II: glpX (KBP53_04105).
  L-Serine => 5,10-Methylenetetrahydromethanopterin. L-Serine + 5,6,7,8-Tetrahydromethanopterin <=> 5,10-Methylenetetrahydromethanopterin + Glycine + H2O (R09099, EC 2.1.2.1). Catalysed by glycine hydroxymethyltransferase: KBP53_04065.
  2-Phospho-D-glycerate <=> 3-Phospho-D-glycerate (R01518, EC 5.4.2.11). Catalysed by 2,3-bisphosphoglycerate-dependent phosphoglycerate mutase: KBP53_01220.

This pathway is Methane metabolism - Corynebacterium genitalium.
KEGG pathway cgp00680
Class: Metabolism > Energy metabolism

Methane is metabolized principally by methanotrophs and methanogens in the global carbon cycle. Methanotrophs consume methane as the only source of carbon, while methanogens produce methane as a metabolic byproduct. Methylotrophs, which are microorganisms that can obtain energy for growth by oxidizing one-carbon compounds, such as methanol and methane, are situated between methanotrophs and methanogens. Methanogens can obtain energy for growth by converting a limited number of substrates to methane under anaerobic conditions. Three types of methanogenic pathways are known: CO2 to methane, methanol to methane, and acetate to methane. Methanogens use 2-mercaptoethanesulfonate (CoM; coenzyme M) as the terminal methyl carrier in methanogenesis and have four enzymes for CoM biosynthesis. Coenzyme B-Coenzyme M heterodisulfide reductase (Hdr), requiring for the final reaction steps of methanogenic pathway, is divided into two types: cytoplasmic HdrABC in most methanogens and membrane-bound HdrED in Methanosarcina species. In methanotrophs and methyltrophs methane is oxidized to form formaldehyde, which is at the diverging point for further oxidation to CO2 for energy source and assimilation for biosynthesis. There are three pathways that convert formaldehyde to C2 or C3 compounds: serine pathway, ribulose monophosphate pathway, and xylulose monophosphate pathway. The first two pathways are found in prokaryotes and the third is found in yeast. As a special case of methylotrophs, various amines can be used as carbon sources in trimethylamine metabolism.

## Modules complete in this genome
  Serine biosynthesis, glycerate-3P => serine (M00020)
